Peptidoglycan biosynthesis in Biostraticola tofi

Class: Cell wall biogenesis. Proteins placed by automatic annotation (unreviewed entries).

Member: D-alanine--D-alanine ligase (EC 6.3.2.4). Genes: ddl (EDC52_103122, A0A4R3Z1D3), ddl (EDC52_102495, A0A4V2W5C2)
  2 D-alanine + ATP = D-alanyl-D-alanine + ADP + phosphate + H(+) [RHEA:11224]
Member: UDP-N-acetylmuramate dehydrogenase (EC 1.3.1.98). Genes: murB (EDC52_1219, A0A4R3YF14)
  UDP-N-acetyl-alpha-D-muramate + NADP(+) = UDP-N-acetyl-3-O-(1-carboxyvinyl)-alpha-D-glucosamine + NADPH + H(+) [RHEA:12248]
Member: glutamate racemase (EC 5.1.1.3). Genes: murI (EDC52_1091, A0A4R3YMA7)
  L-glutamate = D-glutamate [RHEA:12813]
Member: UDP-N-acetylmuramoyl-L-alanine--D-glutamate ligase (EC 6.3.2.9). Genes: murD (EDC52_102491, A0A4R3Z0N5)
  UDP-N-acetyl-alpha-D-muramoyl-L-alanine + D-glutamate + ATP = UDP-N-acetyl-alpha-D-muramoyl-L-alanyl-D-glutamate + ADP + phosphate + H(+) [RHEA:16429]
Member: UDP-N-acetylglucosamine 1-carboxyvinyltransferase (EC 2.5.1.7). Genes: murA (EDC52_10296, A0A4R3Z1K0)
  phosphoenolpyruvate + UDP-N-acetyl-alpha-D-glucosamine = UDP-N-acetyl-3-O-(1-carboxyvinyl)-alpha-D-glucosamine + phosphate [RHEA:18681]
Member: UDP-N-acetylmuramate--L-alanine ligase (EC 6.3.2.8). Genes: murC (EDC52_102494, A0A4R3Z4B2)
  UDP-N-acetyl-alpha-D-muramate + L-alanine + ATP = UDP-N-acetyl-alpha-D-muramoyl-L-alanine + ADP + phosphate + H(+) [RHEA:23372]
Member: UDP-N-acetylmuramoyl-L-alanyl-D-glutamate--2,6-diaminopimelate ligase (EC 6.3.2.13). Genes: murE (EDC52_102488, A0A4R3Z2J5)
  UDP-N-acetyl-alpha-D-muramoyl-L-alanyl-D-glutamate + meso-2,6-diaminopimelate + ATP = UDP-N-acetyl-alpha-D-muramoyl-L-alanyl-gamma-D-glutamyl-meso-2,6-diaminopimelate + ADP + phosphate + H(+) [RHEA:23676]
Member: peptidoglycan glycosyltransferase (EC 2.4.99.28). Genes: EDC52_10844 (A0A4R3YN50), EDC52_10754 (A0A4R3YSP8), mrdB (EDC52_10338, A0A4R3YZG8), mtgA (EDC52_102111, A0A4R3Z1C3), ftsW (EDC52_102492, A0A4R3Z2A7), EDC52_102539 (A0A4R3Z2N8)
  [GlcNAc-(1->4)-Mur2Ac(oyl-L-Ala-gamma-D-Glu-L-Lys-D-Ala-D-Ala)](n)-di-trans,octa-cis-undecaprenyl diphosphate + beta-D-GlcNAc-(1->4)-Mur2Ac(oyl-L-Ala-gamma-D-Glu-L-Lys-D-Ala-D-Ala)-di-trans,octa-cis-undecaprenyl diphosphate = [GlcNAc-(1->4)-Mur2Ac(oyl-L-Ala-gamma-D-Glu-L-Lys-D-Ala-D-Ala)](n+1)-di-trans,octa-cis-undecaprenyl diphosphate + di-trans,octa-cis-undecaprenyl diphosphate + H(+) [RHEA:23708]
Member: UDP-N-acetylmuramoyl-tripeptide--D-alanyl-D-alanine ligase (EC 6.3.2.10). Genes: murF (EDC52_102489, A0A4R3Z5F7)
  D-alanyl-D-alanine + UDP-N-acetyl-alpha-D-muramoyl-L-alanyl-gamma-D-glutamyl-meso-2,6-diaminopimelate + ATP = UDP-N-acetyl-alpha-D-muramoyl-L-alanyl-gamma-D-glutamyl-meso-2,6-diaminopimeloyl-D-alanyl-D-alanine + ADP + phosphate + H(+) [RHEA:28374]
Member: phospho-N-acetylmuramoyl-pentapeptide-transferase (EC 2.7.8.13). Genes: mraY (EDC52_102490, A0A4R3Z577)
  UDP-N-acetyl-alpha-D-muramoyl-L-alanyl-gamma-D-glutamyl-meso-2,6-diaminopimeloyl-D-alanyl-D-alanine + di-trans,octa-cis-undecaprenyl phosphate = di-trans,octa-cis-undecaprenyl diphospho-N-acetyl-alpha-D-muramoyl-L-alanyl-D-glutamyl-meso-2,6-diaminopimeloyl-D-alanyl-D-alanine + UMP [RHEA:28386]
Member: undecaprenyldiphospho-muramoylpentapeptide beta-N-acetylglucosaminyltransferase (EC 2.4.1.227). Genes: murG (EDC52_102493, A0A4R3Z0L2)
  di-trans,octa-cis-undecaprenyl diphospho-N-acetyl-alpha-D-muramoyl-L-alanyl-D-glutamyl-meso-2,6-diaminopimeloyl-D-alanyl-D-alanine + UDP-N-acetyl-alpha-D-glucosamine = di-trans,octa-cis-undecaprenyl diphospho-[N-acetyl-alpha-D-glucosaminyl-(1->4)]-N-acetyl-alpha-D-muramoyl-L-alanyl-D-glutamyl-meso-2,6-diaminopimeloyl-D-alanyl-D-alanine + UDP + H(+) [RHEA:31227]
Other members. Genes: EDC52_11614 (A0A4R3YL81), EDC52_10336 (A0A4R3YZ67), EDC52_103185 (A0A4R3YZK3), EDC52_103246 (A0A4R3YZQ7), EDC52_10176 (A0A4R3Z1V5), EDC52_103309 (A0A4R3Z1V9), ftsI (EDC52_102487, A0A4R3Z222), mrdA (EDC52_10339, A0A4R3Z2B6), murJ (EDC52_101391, A0A4R3Z437), ftsI (EDC52_101332, A0A4R3Z711)
